# Pla2g12a
Organism: Mus musculus (translated from human by orthology)
Evidence: text mining, prediction, high-throughput screens or automatic expansion of pathway diagrams; not curated as such by hand
Identifier: Q9EPR2
Protein name: Group XIIA secretory phospholipase A2

Text-mined or predicted regulation:
- Transcription factors without a cited paper, each regulates transcription of Pla2g12a: Cebpa, E2f4, Egr1, Fos, Stat1, Tfap2c [PAZAR, DoRothEA confidence D]; Zeb1 [ENCODE-proximal]